Organism: Arthrobacter crusticola. Proteins placed by automatic annotation (unreviewed entries).

Sub-pathway: L-histidine from 5-phospho-alpha-D-ribose 1-diphosphate
Step 1 of 9: ATP phosphoribosyltransferase (EC 2.4.2.17). Genes: hisG (E2F48_14410, A0A4R5TMX2)
  1-(5-phospho-beta-D-ribosyl)-ATP + diphosphate = 5-phospho-alpha-D-ribose 1-diphosphate + ATP [RHEA:18473]
Step 2 of 9: phosphoribosyl-ATP diphosphatase (EC 3.6.1.31). Genes: hisE (E2F48_14415, A0A4R5TT29)
  1-(5-phospho-beta-D-ribosyl)-ATP + H2O = 1-(5-phospho-beta-D-ribosyl)-5'-AMP + diphosphate + H(+) [RHEA:22828]
Step 3 of 9: phosphoribosyl-AMP cyclohydrolase (EC 3.5.4.19); phosphoribosyl-ATP diphosphatase (EC 3.6.1.31). Genes: hisI (E2F48_14395, A0A4R5TQW2)
  1-(5-phospho-beta-D-ribosyl)-5'-AMP + H2O = 1-(5-phospho-beta-D-ribosyl)-5-[(5-phospho-beta-D-ribosylamino)methylideneamino]imidazole-4-carboxamide [RHEA:20049]
  1-(5-phospho-beta-D-ribosyl)-ATP + H2O = 1-(5-phospho-beta-D-ribosyl)-5'-AMP + diphosphate + H(+) [RHEA:22828]
Step 4 of 9: 1-(5-phosphoribosyl)-5-[(5-phosphoribosylamino)methylideneamino]imidazole-4-carboxamide isomerase (EC 5.3.1.16). Genes: priA (E2F48_07540, A0A4R5U0H9)
  1-(5-phospho-beta-D-ribosyl)-5-[(5-phospho-beta-D-ribosylamino)methylideneamino]imidazole-4-carboxamide = 5-[(5-phospho-1-deoxy-D-ribulos-1-ylimino)methylamino]-1-(5-phospho-beta-D-ribosyl)imidazole-4-carboxamide [RHEA:15469]
Step 5 of 9: imidazole glycerol-phosphate synthase (EC 4.3.2.10). Genes: hisF (E2F48_14405, A0A4R5TTI2)
  5-[(5-phospho-1-deoxy-D-ribulos-1-ylimino)methylamino]-1-(5-phospho-beta-D-ribosyl)imidazole-4-carboxamide + L-glutamine = D-erythro-1-(imidazol-4-yl)glycerol 3-phosphate + 5-amino-1-(5-phospho-beta-D-ribosyl)imidazole-4-carboxamide + L-glutamate + H(+) [RHEA:24793]
Step 5 of 9: imidazole glycerol-phosphate synthase (EC 4.3.2.10); glutaminase (EC 3.5.1.2). Genes: hisH (E2F48_07535, A0A4R5U0D2)
  5-[(5-phospho-1-deoxy-D-ribulos-1-ylimino)methylamino]-1-(5-phospho-beta-D-ribosyl)imidazole-4-carboxamide + L-glutamine = D-erythro-1-(imidazol-4-yl)glycerol 3-phosphate + 5-amino-1-(5-phospho-beta-D-ribosyl)imidazole-4-carboxamide + L-glutamate + H(+) [RHEA:24793]
  L-glutamine + H2O = L-glutamate + NH4(+) [RHEA:15889]
Step 6 of 9: imidazoleglycerol-phosphate dehydratase (EC 4.2.1.19). Genes: hisB (E2F48_07530, A0A4R5U0A5)
  D-erythro-1-(imidazol-4-yl)glycerol 3-phosphate = 3-(imidazol-4-yl)-2-oxopropyl phosphate + H2O [RHEA:11040]
Step 7 of 9: histidinol-phosphate transaminase (EC 2.6.1.9). Genes: hisC (E2F48_07525, A0A4R5U0C4)
  L-histidinol phosphate + 2-oxoglutarate = 3-(imidazol-4-yl)-2-oxopropyl phosphate + L-glutamate [RHEA:23744]
Step 8 of 9: histidinol-phosphatase (EC 3.1.3.15). Genes: hisN (E2F48_16010, A0A4R5TQ86)
  L-histidinol phosphate + H2O = L-histidinol + phosphate [RHEA:14465]
Step 9 of 9: histidinol dehydrogenase (EC 1.1.1.23). Genes: hisD (E2F48_15545, A0A4V3ALS5)
  L-histidinol + 2 NAD(+) + H2O = L-histidine + 2 NADH + 3 H(+) [RHEA:20641]

Not placed at a step:
Other members. Genes: hisD (E2F48_14290, A0A4R5TQV0)

Pathway: L-histidine biosynthesis (amino-acid biosynthesis) in Arthrobacter crusticola.
